EMBL GEMs Alicyclobacillus herbarius DSM 13609: Murein Biosynthesis
Organism: Alicyclobacillus herbarius DSM 13609
11 reactions and 8 genes.
The model file names no subsystems; reactions are grouped by the subsystem or pathway that their identifiers have in BiGG, VMH, KEGG or MetaCyc, so a group may be only a fragment of its pathway.

reaction | equation | compartment | EC | gene rule | PMID
ACNPLYS: N-Acetylneuraminate pyruvate-lyase | N-Acetyl-D-mannosamine + H2O + Phosphoenolpyruvate → N-Acetylneuraminate + Phosphate | cytosol | 2.5.1.56 | WP_026961769.1 | -
MDDCP5pp: Murein D,D-carboxypeptidase (murein5p3p) (periplasm) | H2O + Two linked disacharide pentapeptide and tripeptide murein units (uncrosslinked, middle of chain) → D-Alanine + Two linked disacharide tetrapeptide and tripeptide murein units (uncrosslinked, middle of chain) | periplasm | 3.4.16.4 | WP_081412212.1 | -
MPTG: Murein polymerizing transglycosylase | 2 Undecaprenyl-diphospho-N-acetylmuramoyl-(N-acetylglucosamine)-L-ala-D-glu-meso-2,6-diaminopimeloyl-D-ala-D-ala [cytosol] → 2 H+ [cytosol] + 2 Undecaprenyl diphosphate [cytosol] + Two linked disacharide pentapeptide murein units (uncrosslinked, middle of chain) [periplasm] | several | - | WP_026961660.1 or WP_051343712.1 or WP_051344259.1 | -
MCTP1App: Murein crosslinking transpeptidase 1A:(A2pm->D-ala) (periplasm) | Two linked disacharide pentapeptide murein units (uncrosslinked, middle of chain) → D-Alanine + Two disacharide linked murein units, pentapeptide crosslinked tetrapeptide (A2pm->D-ala) (middle of chain) | periplasm | - | WP_051343712.1 or WP_051343952.1 or WP_081411914.1 or WP_081412035.1 | -
MDDCP1pp: Murein D,D-carboxypeptidase (murein5px4p) (periplasm) | H2O + Two disacharide linked murein units, pentapeptide crosslinked tetrapeptide (A2pm->D-ala) (middle of chain) → D-Alanine + Two disacharide linked murein units, tetrapeptide corsslinked tetrapeptide (A2pm->D-ala) (middle of chain) | periplasm | 3.4.16.4 | WP_081412212.1 | -
MCTP1Bpp: Murein crosslinking transpeptidase 1B:(A2pm->A2pm) (periplasm) | Two linked disacharide pentapeptide murein units (uncrosslinked, middle of chain) → D-Alanyl-D-alanine + Two disacharide linked murein units, pentapeptide corsslinked tripeptide (A2pm->A2pm) (middle of chain) | periplasm | - | WP_051343712.1 or WP_081412035.1 | -
MDDCP3pp: Murein D,D-carboxypeptidase (murein5p5p) (periplasm) | H2O + Two linked disacharide pentapeptide murein units (uncrosslinked, middle of chain) → D-Alanine + Two linked disacharide pentapeptide and tetrapeptide murein units (uncrosslinked, middle of chain) | periplasm | 3.4.16.4 | WP_081412212.1 | -
MDDCP4pp: Murein D,D-carboxypeptidase (murein5p4p) (periplasm) | H2O + Two linked disacharide pentapeptide and tetrapeptide murein units (uncrosslinked, middle of chain) → D-Alanine + Two linked disacharide tetrapeptide murein units (uncrosslinked, middle of chain) | periplasm | 3.4.16.4 | WP_081412212.1 | -
MPTG2: Murein polymerizing transglycosylase 2 (three linked units) | Undecaprenyl-diphospho-N-acetylmuramoyl-(N-acetylglucosamine)-L-ala-D-glu-meso-2,6-diaminopimeloyl-D-ala-D-ala [cytosol] + Two linked disacharide pentapeptide murein units (uncrosslinked, middle of chain) [periplasm] → H+ [cytosol] + Undecaprenyl diphosphate [cytosol] + Three linked disacharide pentapeptide murein units (uncrosslinked, middle of chain) [periplasm] | several | - | WP_051343712.1 | -
MCTP2App: Murein crosslinking transpeptidase 1A:(A2pm->D-ala) (periplasm) | Three linked disacharide pentapeptide murein units (uncrosslinked, middle of chain) → 2 D-Alanine + Three disacharide linked murein units (pentapeptide crosslinked tetrapeptide (A2pm->D-ala) tetrapeptide corsslinked tetrapeptide (A2pm->D-ala)) (middle of chain) | periplasm | - | WP_051343712.1 or WP_051343952.1 or WP_081411914.1 or WP_081412035.1 | -
MDDCP2pp: Murein D,D-carboxypeptidase (murein5px4px4p) (periplasm) | H2O + Three disacharide linked murein units (pentapeptide crosslinked tetrapeptide (A2pm->D-ala) tetrapeptide corsslinked tetrapeptide (A2pm->D-ala)) (middle of chain) → D-Alanine + Three disacharide linked murein units (tetrapeptide crosslinked tetrapeptide (A2pm->D-ala) & tetrapeptide corsslinked tetrapeptide (A2pm->D-ala)) (middle of chain) | periplasm | 3.4.16.4 | WP_081412212.1 | -

Genes: WP_026961769.1, WP_051343712.1, WP_051343952.1, WP_081411914.1, WP_081412035.1, WP_081412212.1, WP_026961660.1, WP_051344259.1